Organism: Aspergillus pseudotamarii. Proteins placed by automatic annotation (unreviewed entries).

Member: nitrite reductase [NAD(P)H] (EC 1.7.1.4); nitrite reductase (NADH) (EC 1.7.1.15). Genes: BDV38DRAFT_267220 (A0A5N6TA23)
  NH4(+) + 3 NAD(+) + 2 H2O = nitrite + 3 NADH + 5 H(+) [RHEA:24628]
  NH4(+) + 3 NADP(+) + 2 H2O = nitrite + 3 NADPH + 5 H(+) [RHEA:24632]

Pathway: nitrate reduction (assimilation) (nitrogen metabolism) in Aspergillus pseudotamarii.
